One subsystem of EMBL GEMs Haemophilus ducreyi 35000HP, a genome-scale metabolic model of Haemophilus ducreyi 35000HP: 10 reactions and 7 genes.
The model file names no subsystems; reactions are grouped by the subsystem or pathway that their identifiers have in BiGG, VMH, KEGG or MetaCyc, so a group may be only a fragment of its pathway.

1. S-adenosylhomocysteine nucleosidase, EC 3.2.2.9
   S-Adenosyl-L-homocysteine + H2O → Adenine + S-Ribosyl-L-homocysteine  (cytosol)
   Genes: WP_010945655.1

2. S-ribosylhomocysteine cleavage enzyme, EC 4.4.1.21
   S-Ribosyl-L-homocysteine → 4,5-dihydroxy-2,3-pentanedione + L-Homocysteine  (cytosol)
   Genes: WP_010944393.1

3. 4,5-dihydroxy-2,3-pentanedione cyclization (spontaneous)
   4,5-dihydroxy-2,3-pentanedione → H2O + 4-hydroxy-5-methyl-3(2H)-furanone  (cytosol)
   Genes: none (spontaneous)

4. Homocysteine Methyltransferase, EC 2.1.1.10
   L-Homocysteine + S-Methyl-L-methionine → H+ + 2 L-Methionine  (cytosol)

5. Methionine adenosyltransferase, EC 2.5.1.6
   ATP + H2O + L-Methionine → S-Adenosyl-L-methionine + Phosphate + Diphosphate  (cytosol)
   Genes: WP_010944557.1

6. Cytosine 5 methyltransferase, EC 2.1.1.37
   S-Adenosyl-L-methionine + Cytosine ⇌ S-Adenosyl-L-homocysteine + H+ + 5-Methylcytosine  (cytosol)

7. Methionine oxidation (spontaneous)
   Hydrogen peroxide + L-Methionine → H2O + L-Methionine Sulfoxide  (cytosol)
   Genes: none (spontaneous)

8. L-methionine-S-oxide reductase, EC 1.8.4.14
   L-Methionine Sulfoxide + Reduced thioredoxin → H2O + L-Methionine + Oxidized thioredoxin  (cytosol)
   Genes: WP_010945255.1 and WP_010945589.1

9. Methionine oxidation 2 (spontaneous)
   Hydrogen peroxide + L-Methionine → H2O + L-methionine-R-sulfoxide  (cytosol)
   Genes: none (spontaneous)

10. L-methionine-R-sulfoxide reductase, EC 1.8.4.14
   L-methionine-R-sulfoxide + Reduced thioredoxin → H2O + L-Methionine + Oxidized thioredoxin  (cytosol)
   Genes: (WP_010944361.1 and WP_010945161.1) or (WP_010945161.1 and WP_010945589.1)

Subsystem: Methionine Metabolism